A KEGG organism pathway
Organism: Otolemur garnettii (small-eared galago) (Eukaryotes > Animals > Mammals > Primates)
Genes are placed on KEGG's reference pathway by orthology. The organism may not use every step.

[Reaction sequence 1]
(1) L-Glutamate => gamma-L-Glutamyl-L-cysteine. ATP + L-Glutamate + L-Cysteine <=> ADP + Orthophosphate + gamma-L-Glutamyl-L-cysteine (R00894, EC 6.3.2.2). Catalysed by glutamate---cysteine ligase catalytic subunit: GCLC (100959223); glutamate---cysteine ligase regulatory subunit: GCLM (100946049).
(2) gamma-L-Glutamyl-L-cysteine => Glutathione. ATP + gamma-L-Glutamyl-L-cysteine + Glycine <=> ADP + Orthophosphate + Glutathione (R00497, EC 6.3.2.3). Catalysed by glutathione synthase: GSS (100960047).

[Further reactions]
- gamma-L-Glutamyl-L-cysteine => L-Cysteine + 5-Oxoproline. gamma-L-Glutamyl-L-cysteine <=> 5-Oxoproline + L-Cysteine (R02743, EC 4.3.2.9). Catalysed by gamma-glutamylcyclotransferase: GGCT (100956580).
- 5-Oxoproline => L-Glutamate. ATP + 5-Oxoproline + 2 H2O <=> ADP + Orthophosphate + L-Glutamate (R00251, EC 3.5.2.9). Catalysed by 5-oxoprolinase (ATP-hydrolysing): OPLAH (100944478).
- NADPH + Glutathione disulfide => NADP+ + Glutathione. 2 Glutathione + NADP+ <=> Glutathione disulfide + NADPH + H+ (R00115, EC 1.8.1.7). Catalysed by glutathione reductase (NADPH): GSR (100950454), 100954048.
- Glutathione => Glutathione disulfide. Hydrogen peroxide + 2 Glutathione <=> Glutathione disulfide + 2 H2O (R00274, EC 1.11.1.9). Catalysed by glutathione peroxidase: GPX2 (100943905), GPX7 (100951820), GPX1 (100954460), GPX8 (100963886), GPX3 (100964506), GPX5 (100966322), GPX6 (100966639).
- Glutathione => Cys-Gly + L-Glutamate. Glutathione + H2O <=> Cys-Gly + L-Glutamate (R00494, EC 3.4.19.13). Catalysed by gamma-glutamyltranspeptidase / glutathione hydrolase: GGT6 (100940657), GGT7 (100959215); gamma-glutamyltranspeptidase / glutathione hydrolase / leukotriene-C4 hydrolase: GGT5 (100955428), GGT1 (100956144).
- Cys-Gly => Glycine + L-Cysteine. Cys-Gly + H2O <=> L-Cysteine + Glycine (R00899, EC 3.4.11.1, 3.4.11.2). Catalysed by aminopeptidase N: ANPEP (100964355); cytosol aminopeptidase: LAP3 (100944947).
- Glutathione + L-Amino acid => (5-L-Glutamyl)-L-amino acid + Cys-Gly. Glutathione + L-Amino acid <=> Cys-Gly + (5-L-Glutamyl)-L-amino acid (R01262, EC 2.3.2.2). Catalysed by gamma-glutamyltranspeptidase / glutathione hydrolase: GGT6, GGT7; gamma-glutamyltranspeptidase / glutathione hydrolase / leukotriene-C4 hydrolase: GGT5, GGT1.
- (5-L-Glutamyl)-L-amino acid <=> 5-Oxoproline + L-Amino acid (R03749, EC 4.3.2.9). Catalysed by gamma-glutamylcyclotransferase: GGCT.
- Glutathione => Glutathione disulfide. Insulin + 2 Glutathione <=> Reduced insulin + Glutathione disulfide (R02824, EC 1.8.4.2). Catalysed by protein-disulfide reductase (glutathione): TXNDC12 (100946144).
- Glutathione => Glutathione disulfide. Lipid hydroperoxide + 2 Glutathione <=> Lipid + Glutathione disulfide + 2 H2O (R03167, EC 1.11.1.12). Catalysed by phospholipid-hydroperoxide glutathione peroxidase: GPX4 (100963823).
- RX + Glutathione => R-S-Glutathione. RX + Glutathione <=> Halide + R-S-Glutathione (R03522, EC 2.5.1.18). Catalysed by glutathione S-transferase: MGST3 (100940906), MGST2 (100941135), GSTM3 (100943404), 100943721, MGST1 (100944011), 100949021, 100949338, GSTO2 (100952495), GSTO1 (100956065), GSTT2B (100956257), 100957096, 100957213, 100957715, 100958045, 100960431, 105886442, 105887236, 111725262; prostaglandin-H2 D-isomerase / glutathione transferase: HPGDS (100962092); glutathione S-transferase kappa 1: GSTK1 (100963420); glutathione S-transferase P: 100965976, 100966292; glutathione transferase: LANCL1 (100958029).
- R-S-Glutathione => R-S-Cysteinylglycine + L-Glutamate. R-S-Glutathione + H2O <=> R-S-Cysteinylglycine + L-Glutamate (R03916, EC 2.3.2.2). Catalysed by gamma-glutamyltranspeptidase / glutathione hydrolase: GGT6, GGT7; gamma-glutamyltranspeptidase / glutathione hydrolase / leukotriene-C4 hydrolase: GGT5, GGT1.
- R-S-Cysteinylglycine => S-Substituted L-cysteine + Glycine. R-S-Cysteinylglycine + H2O <=> S-Substituted L-cysteine + Glycine (R04951, EC 3.4.11.1, 3.4.11.2). Catalysed by aminopeptidase N: ANPEP; cytosol aminopeptidase: LAP3.
- S-Substituted L-cysteine + Acetyl-CoA => S-Substituted N-acetyl-L-cysteine. Acetyl-CoA + S-Substituted L-cysteine <=> CoA + S-Substituted N-acetyl-L-cysteine (R04950, EC 2.3.1.80). Catalysed by N-acetyltransferase 8: 100948530, 100949350, 111721719.
- Glutathione => Glutathione disulfide. Protein dithiol + Glutathione disulfide <=> Protein disulfide + 2 Glutathione (R03915, EC 1.8.4.2). Catalysed by protein-disulfide reductase (glutathione): TXNDC12.
- Glutathione <=> Cys-Gly + 5-Oxoproline (R11861, EC 4.3.2.7). Catalysed by glutathione-specific gamma-glutamylcyclotransferase: CHAC2 (100955536), CHAC1 (100958911).
- Glutathione => Glutathione disulfide. 2 Glutathione + ROOH <=> Glutathione disulfide + H2O + ROH (R12578, EC 1.11.1.27). Catalysed by peroxiredoxin 6: PRDX6 (100949747).
- Spermidine => Spermine. S-Adenosylmethioninamine + Spermidine <=> 5'-Methylthioadenosine + Spermine (R02869, EC 2.5.1.22). Catalysed by spermine synthase: SMS (100956181).
- Tryparedoxin => Tryparedoxin disulfide. 2'-Deoxyribonucleoside diphosphate + Tryparedoxin disulfide + H2O <=> Ribonucleoside diphosphate + Tryparedoxin (R08363, EC 1.17.4.1). Catalysed by ribonucleoside-diphosphate reductase subunit M1: RRM1 (100949493); ribonucleoside-diphosphate reductase subunit M2: RRM2 (100949879), RRM2B (100960207).
- Trypanothione => Trypanothione disulfide. 2'-Deoxyribonucleoside diphosphate + Trypanothione disulfide + H2O <=> Ribonucleoside diphosphate + Trypanothione (R08364, EC 1.17.4.1). Catalysed by ribonucleoside-diphosphate reductase subunit M1: RRM1; ribonucleoside-diphosphate reductase subunit M2: RRM2, RRM2B.
- NADP+ => NADPH. Isocitrate + NADP+ <=> 2-Oxoglutarate + CO2 + NADPH + H+ (R00267, EC 1.1.1.42). Catalysed by isocitrate dehydrogenase: IDH1 (100961812), IDH2 (100963724).
- NADP+ => NADPH. 6-Phospho-D-gluconate + NADP+ <=> D-Ribulose 5-phosphate + CO2 + NADPH + H+ (R01528, EC 1.1.1.44). Catalysed by 6-phosphogluconate dehydrogenase: 100947431, PGD (100955033).
- NADP+ => NADPH. beta-D-Glucose 6-phosphate + NADP+ <=> D-Glucono-1,5-lactone 6-phosphate + NADPH + H+ (R02736, EC 1.1.1.363, 1.1.1.49). Catalysed by glucose-6-phosphate 1-dehydrogenase: G6PD (100958564).
- L-Ornithine => Putrescine. L-Ornithine <=> Putrescine + CO2 (R00670, EC 4.1.1.17). Catalysed by ornithine decarboxylase: ODC1 (100944501).
- Putrescine => Spermidine. S-Adenosylmethioninamine + Putrescine <=> 5'-Methylthioadenosine + Spermidine (R01920, EC 2.5.1.16). Catalysed by spermidine synthase: SRM (100957445).
- Cadaverine => Aminopropylcadaverine. S-Adenosylmethioninamine + Cadaverine <=> 5'-Methylthioadenosine + Aminopropylcadaverine (R08359, EC 2.5.1.16). Catalysed by spermidine synthase: SRM.

This pathway is Glutathione metabolism - Otolemur garnettii (small-eared galago).
KEGG pathway oga00480
Class: Metabolism > Metabolism of other amino acids

[Modules complete in this genome]
- Glutathione biosynthesis, glutamate => glutathione (M00118)
